EMBL GEMs Aquitalea pelogenes CCM 7557: Sulfur metabolism
Organism: Aquitalea pelogenes CCM 7557
5 reactions and 5 genes.
The model file names no subsystems; reactions are grouped by the subsystem or pathway that their identifiers have in BiGG, VMH, KEGG or MetaCyc, so a group may be only a fragment of its pathway.

1. Adenosine 5'-phosphosulfate reductase; (APSR), EC 1.8.4.10
   Adenosine 5'-phosphosulfate + Reduced thioredoxin → AMP + 2 H+ + Sulfite + Oxidized thioredoxin  (cytosol)
   Genes: WP_062787466.1

2. Sulfite reductase (NADPH2) (SULRi), EC 1.8.1.2
   5 H+ + 3 NADPH + Sulfite → 3 H2O + Hydrogen sulfide + 3 NADP+  (cytosol)
   Genes: WP_062787469.1 and WP_062789131.1

3. FMNH2 dependent monooxygenase (FDMOtau)
   Reduced FMN + O2 + Taurine → Aminoacetaldehyde + FMN + H+ + H2O + Sulfite  (cytosol)
   Genes: WP_062788816.1

4. Aminoacetaldehyde oxidation (ALDD31)
   Aminoacetaldehyde + H2O + NAD+ → Glycine + 2 H+ + NADH  (cytosol)
   Genes: WP_062788502.1

5. Metanesulfonate reductase  NADPH2 (MSULR), EC 1.8.2.2
   3 H2O + 3 NADP+ + Methanethiol ⇌ 4 H+ + Methanesulfonate + 3 NADPH  (cytosol)